Organism: Hordeum vulgare
Source: MapMan bin assignment (PLAZA 5.0)

Genes assigned to this bin (2):
- Horvu_MOREX_3H01G628000
- Horvu_MOREX_2H01G555100

MapMan bin: RNA biosynthesis > RNA polymerase III-dependent transcription > TFIIIc transcription factor complex > component TFC7/Tau55
Identifier: 15.4.4.5
Parent bin: RNA biosynthesis > RNA polymerase III-dependent transcription > TFIIIc transcription factor complex
